Organism: Aminivibrio pyruvatiphilus. Proteins placed by automatic annotation (unreviewed entries).

Other members. Genes: C8D99_11274 (A0A4R8M6Y9)

Pathway: alginate biosynthesis (glycan biosynthesis) in Aminivibrio pyruvatiphilus.
